Pathway: Tryptophan metabolism - Staphylococcus condimenti
KEGG pathway scv00380
Organism: Staphylococcus condimenti (Prokaryotes > Bacteria > Bacilli > Staphylococcus)
Projected from a reference pathway through KEGG orthologs, so not all of it need apply to this organism.
Class: Metabolism > Amino acid metabolism

[Reactions]
  5-Hydroxy-L-tryptophan => Serotonin. 5-Hydroxy-L-tryptophan <=> Serotonin + CO2 (R02701, EC 4.1.1.28). Catalysed by aromatic-L-amino-acid/L-tryptophan decarboxylase: A4G25_07965.
  L-Tryptophan => Tryptamine. L-Tryptophan <=> Tryptamine + CO2 (R00685, EC 4.1.1.105, 4.1.1.28). Catalysed by aromatic-L-amino-acid/L-tryptophan decarboxylase: A4G25_07965.
  3-Hydroxyanthranilate => Cinnavalininate. 2 3-Hydroxyanthranilate + 4 Oxygen <=> Cinnavalininate + 2 Superoxide + 2 Hydrogen peroxide + 2 H+ (R02670, EC 1.11.1.6). Catalysed by catalase: A4G25_09135, A4G25_08490.
  Indole-3-acetaldehyde => Indole-3-acetate. Indole-3-acetaldehyde + NAD+ + H2O <=> Indole-3-acetate + NADH + H+ (R02678, EC 1.2.1.3). Catalysed by aldehyde dehydrogenase (NAD+): A4G25_12040, A4G25_09700, A4G25_09705.
  2-Oxoadipate => Glutaryl-CoA. 2-Oxoadipate + CoA + NAD+ <=> Glutaryl-CoA + CO2 + NADH + H+ (R01933, EC 1.2.1.-). Catalysed by dihydrolipoyl dehydrogenase: A4G25_04105, A4G25_01770; 2-oxoglutarate dehydrogenase E2 component (dihydrolipoamide succinyltransferase): A4G25_02195.
  Glutaryl-CoA => Crotonoyl-CoA. Glutaryl-CoA + Electron-transferring flavoprotein <=> Crotonoyl-CoA + Reduced electron-transferring flavoprotein + CO2 (R02488, EC 1.3.8.6). Catalysed by glutaryl-CoA dehydrogenase: A4G25_08185.
  Acetoacetyl-CoA => Acetyl-CoA. 2 Acetyl-CoA <=> CoA + Acetoacetyl-CoA (R00238, EC 2.3.1.9). Catalysed by acetyl-CoA C-acetyltransferase: A4G25_10715.
  5-Hydroxykynurenine => 5-Hydroxykynurenamine. 5-Hydroxykynurenamine + CO2 <=> 5-Hydroxykynurenine (R04909, EC 4.1.1.28). Catalysed by aromatic-L-amino-acid/L-tryptophan decarboxylase: A4G25_07965.
  5-Hydroxyindoleacetaldehyde => 5-Hydroxyindoleacetate. 5-Hydroxyindoleacetaldehyde + NAD+ + H2O <=> 5-Hydroxyindoleacetate + H+ + NADH (R04903, EC 1.2.1.3). Catalysed by aldehyde dehydrogenase (NAD+): A4G25_12040, A4G25_09700, A4G25_09705.
